Human papillomavirus infection - Vicugna pacos (alpaca)
KEGG pathway vpc05165
Organism: Vicugna pacos (alpaca) (Eukaryotes > Animals > Mammals > Artiodactyla)
Derived from the reference map by orthology, which does not show that the pathway is active here.
Class: Human Diseases > Infectious disease: viral

Interactions and regulation (reference wiring, genes placed by orthology)
Key: -> activation, -| inhibition, => induced expression, =| repressed expression, --- binding, -+- dissociation, ..> indirect effect, -/- lost interaction, ... state change.
WNT1 group (WNT1, WNT2B, WNT2, WNT3, WNT3A, WNT4, WNT5B, WNT5A, WNT6, WNT7A, WNT9A, WNT9B, WNT10A, WNT10B, WNT11, WNT16) -> FZD1 group (FZD1, FZD7, FZD2, FZD3, FZD4, FZD8, FZD5, FZD6, FZD10, FZD9)
FZD1 group -> DVL2/DVL3
DVL2/DVL3 -| GSK3B
the complex of GSK3B + AXIN1/AXIN2 + APC -| CTNNB1
the complex of PARD6A/PARD6B/PARD6G + PRKCI/PRKCZ + CDC42 + PARD3 --- the complex of MAGI1 + PTEN
UBE3A -| the complex of CRB3 + PATJ + PALS1; the complex of MAGI1 + PTEN; the complex of SCRIB + DLG1/DLG2/DLG3 + LLGL2/LLGL1
TLR3 -> TICAM1
TICAM1 -> TRAF3
TRAF3 -> the complex of IKBKE + TBK1
the complex of IKBKE + TBK1 -> IRF3
IRF3 => IFNB1
UBE3A -> CTNNB1
CTNNB1 --- TERT
TERT --- TCF7/TCF7L1/TCF7L2
EP300/CREBBP -> TP53
TADA3 -> TP53
VWF group (VWF, THBS1, THBS2, THBS4, COMP, THBS3, FN1, COL1A1, COL1A2, COL2A1, COL4A5, COL4A6, COL4A1, COL4A3, COL4A4, COL6A3, COL6A1, COL6A2, COL6A5, COL9A3, COL9A2, COL9A1, LAMA2, LAMA1, LAMA5, LAMA3, LAMA4, LAMB1, LAMB2, LAMB3, LAMB4, LAMC1, LAMC2, LAMC3, CHAD, RELN, SPP1, VTN, TNXB, TNC, TNR, TNN, IBSP, 102545896 [COL6A]) -> the complex of ITGA1 group (ITGA1, ITGA2, ITGA2B, ITGA3, ITGA4, ITGA5, ITGA6, ITGA7, ITGA8, ITGA9, ITGA10, ITGA11, ITGAV, 102531775 [ITGA7]) + ITGB1 group (ITGB1, ITGB3, ITGB4, ITGB5, ITGB6, ITGB7, ITGB8) + PTK2
TNF -> TNFRSF1A
FASLG -> FAS
PTK2 -> PXN/102532940 [PXN]
CASP8 -> CASP3
PTEN -| Phosphatidylinositol-3,4,5-trisphosphate
Phosphatidylinositol-3,4,5-trisphosphate -> AKT1/AKT3/AKT2
AKT1/AKT3/AKT2 -| the complex of TSC1 + TSC2; FOXO1
AKT1/AKT3/AKT2 -| BAD; GSK3B (phosphorylation)
AKT1/AKT3/AKT2 -> IKBKG/CHUK/IKBKB; MDM2 (phosphorylation)
AKT1/AKT3/AKT2 -> VEGFA (indirect effect)
the complex of TSC1 + TSC2 -| RHEB
RHEB -> MTOR
MTOR -> RPS6KB1/RPS6KB2 (phosphorylation)
MTOR -| EIF4EBP1 (phosphorylation)
IKBKG/CHUK/IKBKB -> NFKB1/RELA (indirect effect)
GSK3B -| CCND1 (phosphorylation)
FOXO1 => CDKN1B; CDKN1A
CDKN1A -| the complex of CDK2 + CCNE1/CCNE2
the complex of CDK2 + CCNE1/CCNE2 -> RB1/RBL1/RBL2
RB1/RBL1/RBL2 -+- E2F1
E2F1 => CCNA2/CCNA1; CCNE1/CCNE2
CDKN1B -| the complex of CDK4/CDK6 + CCND1/CCND2/CCND3; the complex of CDK2 + CCNE1/CCNE2
the complex of CDK4/CDK6 + CCND1/CCND2/CCND3 -> RB1/RBL1/RBL2
MDM2 -| TP53
UBE3A -| the complex of TSC1 + TSC2 (phosphorylation)
PPP2CB group (PPP2CB, PPP2CA, PPP2R1A, PPP2R1B, PPP2R2B, PPP2R2A, PPP2R2C, PPP2R3A, PPP2R3B, PPP2R3C, PPP2R5C, PPP2R5E, PPP2R5A, PPP2R5D, PPP2R5B) -| AKT1/AKT3/AKT2
UBE3A -| TP53
TP53 => CDKN1B; CDKN1A
PSMC1 -> RB1/RBL1/RBL2
PDGFRB -> PIK3CD group (PIK3CD, PIK3CB, PIK3CA, PIK3R1, PIK3R3, PIK3R2); GRB2
PIK3CD group -> Phosphatidylinositol-3,4,5-trisphosphate
GRB2 -> SOS2/SOS1
SOS2/SOS1 -> HRAS/KRAS/NRAS
HRAS/KRAS/NRAS -> RAF1
RAF1 -> MAP2K1/MAP2K2 (phosphorylation)
MAP2K1/MAP2K2 -> MAPK1/MAPK3 (phosphorylation)
EGF -> EGFR
EGFR -> GRB2
EGFR => PTGS2
EGFR -> PIK3CD group (indirect effect)
PTGS2 -> Prostaglandin E2
ATP6V1A group (ATP6V1A, ATP6V1B1, ATP6V1B2, ATP6V1C1, ATP6V1C2, ATP6V1D, ATP6V1E2, ATP6V1E1, ATP6V1F, ATP6V1G3, ATP6V1G2, ATP6V1G1, ATP6V1H, TCIRG1, ATP6V0A1, ATP6V0A2, ATP6V0A4, ATP6V0D2, ATP6V0D1, ATP6V0E1, ATP6V0C, ATP6V0B, ATP6AP1, 102534922 [ATPeV1G], 116281853 [ATPeV0E]) -| EGFR
UBE3A -| NFX1
NFX1 =| TERT
the complex of HDAC1/HDAC2 + CHD4 -| IRF1
IRF1 => IFNB1
Prostaglandin E2 -> PTGER4
PTGER4 -> GNAS/102533381 [GNAS]
GNAS/102533381 [GNAS] -> 3',5'-Cyclic AMP (indirect effect)
3',5'-Cyclic AMP -> PRKACB/PRKACA
PRKACB/PRKACA -> CREB1 group (CREB1, CREB3L3, CREB3L4, CREB3L1, CREB3, CREB3L2, CREB5)
PRKACB/PRKACA -| BAX (phosphorylation)
CREB1 group => PTGER4
IFNB1 group (IFNB1, 102539757 [IFNA], 102540000 [IFNA], 102544554 [IFNA], 116280218 [IFNA]) -> the complex of IFNAR1 + IFNAR2
the complex of IFNAR1 + IFNAR2 -> STAT2
the complex of IFNAR1 + IFNAR2 --- JAK1; TYK2
STAT2 --- STAT1
STAT1 --- STAT2
IRF9 --- the complex of STAT1 + STAT2
the complex of STAT1 + STAT2 => EIF2AK2; OASL; MX1/MX2; ISG15
JAG1 -> NOTCH1 group (NOTCH1, NOTCH2, NOTCH3, NOTCH4)
LFNG/MFNG/RFNG -| NOTCH1 group
the complex of NFX1 + PSEN1 => NOTCH1 group (indirect effect)
the complex of NOTCH1 group + RBPJL/RBPJ + MAML3/MAML1/MAML2 => HES1 group (HES1, HES2, HES7, HES3, HES4, HES5); HEYL/HEY1/HEY2

Genes
WNT2B (102525166): wingless-type MMTV integration site family, member 2 [K00182]
WNT2 (102528414): wingless-type MMTV integration site family, member 2 [K00182]
WNT3 (102525983): wingless-type MMTV integration site family, member 3 [K00312]
WNT3A (102526422): wingless-type MMTV integration site family, member 3 [K00312]
WNT4 (102531165): wingless-type MMTV integration site family, member 4 [K00408]
WNT5B (102538268): wingless-type MMTV integration site family, member 5 [K00444]
WNT5A (102541246): wingless-type MMTV integration site family, member 5 [K00444]
WNT6 (102527223): wingless-type MMTV integration site family, member 6 [K00445]
WNT7A (102539996): wingless-type MMTV integration site family, member 7 [K00572]
PKM (116276520): pyruvate kinase PKM isoform X1 [K00873; EC 2.7.1.40]
PIK3CD (102524821): phosphatidylinositol 4,5-bisphosphate 3-kinase catalytic subunit delta isoform [K00922; EC 2.7.1.153]
PIK3CB (102540289): phosphatidylinositol 4,5-bisphosphate 3-kinase catalytic subunit beta isoform [K00922; EC 2.7.1.153]
PIK3CA (102543068): phosphatidylinositol 4,5-bisphosphate 3-kinase catalytic subunit alpha isoform [K00922; EC 2.7.1.153]
WNT9A (102527455): wingless-type MMTV integration site family, member 9 [K01064]
WNT9B (102539386): wingless-type MMTV integration site family, member 9 [K01064]
PTEN (102530539): phosphatidylinositol 3,4,5-trisphosphate 3-phosphatase and dual-specificity protein phosphatase PTEN [K01110; EC 3.1.3.16, 3.1.3.48, 3.1.3.67]
WNT10A (102526964): wingless-type MMTV integration site family, member 10 [K01357]
WNT10B (102535141): wingless-type MMTV integration site family, member 10 [K01357]
WNT11 (102536488): wingless-type MMTV integration site family, member 11 [K01384]
WNT16 (102529643): wingless-type MMTV integration site family, member 16 [K01558]
APC (102536812): adenomatosis polyposis coli protein [K02085]
CDK4 (102532580): cyclin-dependent kinase 4 isoform X1 [K02089; EC 2.7.11.22]
CDK6 (102538603): cyclin-dependent kinase 6 [K02091; EC 2.7.11.22]
CTNNB1 (102544568): catenin beta-1 [K02105]
ATP6V1H (102544325): V-type H+-transporting ATPase subunit H [K02144]
ATP6V1A (102542005): V-type proton ATPase catalytic subunit A [K02145; EC 7.1.2.2]
ATP6V0D2 (102525612): V-type H+-transporting ATPase subunit d [K02146]
ATP6V0D1 (102530790): V-type H+-transporting ATPase subunit d [K02146]
ATP6V1B1 (102525520): V-type proton ATPase subunit B, kidney isoform isoform X2 [K02147]
ATP6V1B2 (102527996): V-type proton ATPase subunit B, brain isoform [K02147]
ATP6V1C1 (102533858): V-type H+-transporting ATPase subunit C [K02148]
ATP6V1C2 (102545912): V-type H+-transporting ATPase subunit C [K02148]
ATP6V1D (102543728): V-type H+-transporting ATPase subunit D [K02149]
ATP6V1E2 (102533468): V-type H+-transporting ATPase subunit E [K02150]
ATP6V1E1 (102537581): V-type H+-transporting ATPase subunit E [K02150]
ATP6V1F (102540127): V-type H+-transporting ATPase subunit F [K02151]
ATP6V1G3 (102533371): V-type H+-transporting ATPase subunit G [K02152]
102534922: V-type H+-transporting ATPase subunit G [K02152]
ATP6V1G2 (102540853): V-type H+-transporting ATPase subunit G [K02152]
ATP6V1G1 (107034272): V-type H+-transporting ATPase subunit G [K02152]
ATP6V0E1 (102538385): V-type H+-transporting ATPase subunit e [K02153]
116281853: V-type H+-transporting ATPase subunit e [K02153]
TCIRG1 (102526052): V-type proton ATPase 116 kDa subunit a [K02154]
ATP6V0A1 (102540186): V-type proton ATPase 116 kDa subunit a isoform X1 [K02154]
ATP6V0A2 (102541894): V-type proton ATPase 116 kDa subunit a isoform X1 [K02154]
ATP6V0A4 (102545903): V-type proton ATPase 116 kDa subunit a [K02154]
ATP6V0C (102527654): V-type H+-transporting ATPase 16kDa proteolipid subunit [K02155]
AXIN1 (102533258): axin 1 [K02157]
BAD (102538813): bcl2-associated agonist of cell death isoform X2 [K02158]
BAX (102543566): apoptosis regulator BAX isoform X1 [K02159]
CASP3 (102541258): caspase-3 [K02187; EC 3.4.22.56]
CDK2 (102539563): cyclin-dependent kinase 2 isoform X1 [K02206; EC 2.7.11.22]
FZD2 (102544741): frizzled-2 [K02235]
FZD3 (102532915): frizzled-3 [K02329]
DVL2 (102538407): segment polarity protein dishevelled [K02353]
DVL3 (102542594): segment polarity protein dishevelled [K02353]
FZD4 (102534783): frizzled-4 [K02354]
FZD8 (102535832): LOW QUALITY PROTEIN: frizzled-8 [K02375]
FZD5 (102543719): frizzled-5 [K02375]
FZD6 (102533606): frizzled-6 [K02376]
FZD1 (102535683): frizzled-1 [K02432]
FZD7 (102544236): LOW QUALITY PROTEIN: frizzled-7 [K02432]
NFKB1 (102532161): nuclear factor NF-kappa-B p105 subunit isoform X1 [K02580]
NOTCH1 (102541356): Notch 1 [K02599]
TCF7 (102537589): LOW QUALITY PROTEIN: transcription factor 7 [K02620]
PIK3R1 (102532395): phosphatidylinositol 3-kinase regulatory subunit alpha isoform X1 [K02649]
PIK3R3 (102536225): phosphoinositide-3-kinase regulatory subunit alpha/beta/delta [K02649]
PIK3R2 (102536302): phosphatidylinositol 3-kinase regulatory subunit beta [K02649]
HRAS (102525363): GTPase HRas isoform X1 [K02833]
FZD10 (102538933): frizzled-10 [K02842]
FZD9 (102544042): frizzled-9 [K02842]
PSMC1 (102538764): 26S proteasome regulatory subunit T2 [K03062]
GSK3B (102539918): glycogen synthase kinase-3 beta isoform X1 [K03083; EC 2.7.11.26]
SOS2 (102541429): son of sevenless homolog 2 [K03099]
SOS1 (102543818): son of sevenless homolog 1 isoform X1 [K03099]
TBPL2 (102530325): transcription initiation factor TFIID TATA-box-binding protein [K03120]
TBPL1 (102541432): transcription initiation factor TFIID TATA-box-binding protein [K03120]
TBP (102543509): transcription initiation factor TFIID TATA-box-binding protein [K03120]
TNF (102541924): tumor necrosis factor [K03156]
TNFRSF1A (102544341): tumor necrosis factor receptor superfamily member 1A [K03158]
TRADD (102526687): tumor necrosis factor receptor type 1-associated DEATH domain protein [K03171]
TRAF3 (102529156): TNF receptor-associated factor 3 [K03174]
WNT1 (102535386): wingless-type MMTV integration site family, member 1 [K03209]
PPP2R1A (102543888): serine/threonine-protein phosphatase 2A 65 kDa regulatory subunit A alpha isoform isoform X2 [K03456]
PPP2R1B (102545534): serine/threonine-protein phosphatase 2A 65 kDa regulatory subunit A beta isoform [K03456]
ATP6V0B (102545168): V-type H+-transporting ATPase 21kDa proteolipid subunit [K03661]
ATP6AP1 (102536972): V-type proton ATPase subunit S1 [K03662]
VWF (102543814): LOW QUALITY PROTEIN: von Willebrand factor [K03900]
PARD3 (102526571): partitioning defective 3 homolog [K04237]
PTGER4 (102534909): prostaglandin E2 receptor EP4 subtype [K04261]
PRKACB (102528179): cAMP-dependent protein kinase catalytic subunit beta isoform X1 [K04345; EC 2.7.11.11]
PRKACA (102534902): cAMP-dependent protein kinase catalytic subunit alpha [K04345; EC 2.7.11.11]
PPP2R2B (102531046): serine/threonine-protein phosphatase 2A 55 kDa regulatory subunit B beta isoform isoform X2 [K04354]
PPP2R2A (102538057): serine/threonine-protein phosphatase 2A 55 kDa regulatory subunit B alpha isoform isoform X2 [K04354]
PPP2R2C (102544198): protein phosphatase 2, regulatory subunit B, gamma [K04354]
EGF (102537002): pro-epidermal growth factor isoform X1 [K04357]
EGFR (102538051): LOW QUALITY PROTEIN: epidermal growth factor receptor [K04361; EC 2.7.10.1]
GRB2 (102532895): growth factor receptor-bound protein 2 [K04364]
RAF1 (102543308): RAF proto-oncogene serine/threonine-protein kinase isoform X1 [K04366; EC 2.7.11.1]
MAP2K1 (102530118): dual specificity mitogen-activated protein kinase kinase 1 [K04368; EC 2.7.12.2]
MAP2K2 (102534668): dual specificity mitogen-activated protein kinase kinase 2 [K04369; EC 2.7.12.2]
MAPK1 (102528720): mitogen-activated protein kinase 1 [K04371; EC 2.7.11.24]
MAPK3 (102536713): mitogen-activated protein kinase 3 [K04371; EC 2.7.11.24]
PPP2CB (102536954): serine/threonine-protein phosphatase 2A catalytic subunit beta isoform [K04382; EC 3.1.3.16]
PPP2CA (102537087): serine/threonine-protein phosphatase 2A catalytic subunit alpha isoform [K04382; EC 3.1.3.16]
AXIN2 (102543097): axin 2 [K04385]
FASLG (102536116): tumor necrosis factor ligand superfamily member 6 [K04389]
FAS (102535267): tumor necrosis factor receptor superfamily member 6 isoform X1 [K04390]
CDC42 (102530757): cell division control protein 42 homolog isoform X1 [K04393]
CASP8 (102542071): caspase-8 [K04398; EC 3.4.22.61]
TP53 (102530959): cellular tumor antigen p53 [K04451]
AKT1 (102526860): RAC-alpha serine/threonine-protein kinase isoform X1 [K04456; EC 2.7.11.1]
AKT3 (102542031): RAC-gamma serine/threonine-protein kinase isoform X1 [K04456; EC 2.7.11.1]
AKT2 (102546009): RAC-beta serine/threonine-protein kinase isoform X1 [K04456; EC 2.7.11.1]
CHUK (102534431): LOW QUALITY PROTEIN: inhibitor of nuclear factor kappa-B kinase subunit alpha [K04467; EC 2.7.11.10]
TCF7L1 (102525926): transcription factor 7-like 1 [K04490]
TCF7L2 (102525508): transcription factor 7-like 2 isoform X3 [K04491]
EP300 (102531948): histone acetyltransferase p300 [K04498; EC 2.3.1.48]
CREBBP (102535153): LOW QUALITY PROTEIN: CREB-binding protein [K04498; EC 2.3.1.48]
CCND1 (102529872): G1/S-specific cyclin-D1 [K04503]
PSEN1 (102531879): presenilin-1 isoform X1 [K04505; EC 3.4.23.-]
GNAS (102528916): LOW QUALITY PROTEIN: neuroendocrine secretory protein 55 [K04632]
102533381: LOW QUALITY PROTEIN: guanine nucleotide-binding protein G(s) subunit alpha isoforms XLas [K04632]
THBS2 (102526076): thrombospondin-2 [K04659]
THBS4 (102527341): thrombospondin-4 [K04659]
COMP (102531666): cartilage oligomeric matrix protein [K04659]
THBS3 (102544624): thrombospondin-3 isoform X1 [K04659]
RBL1 (102527726): retinoblastoma-like protein 1 [K04681]
RPS6KB1 (102538050): ribosomal protein S6 kinase beta-1 isoform X1 [K04688; EC 2.7.11.1]
RPS6KB2 (102544969): ribosomal protein S6 kinase beta-2 [K04688; EC 2.7.11.1]
IRF9 (102540123): interferon regulatory factor 9 [K04693]
RELA (102540197): transcription factor p65 isoform X1 [K04735]
PDGFRB (102545129): platelet-derived growth factor receptor beta [K05089; EC 2.7.10.1]
IFNAR1 (102530410): interferon alpha/beta receptor 1 [K05130]
IFNAR2 (102525504): interferon alpha/beta receptor 2 isoform X1 [K05131]
TLR3 (102525148): toll-like receptor 3 [K05401]
TBK1 (102530199): serine/threonine-protein kinase TBK1 isoform X1 [K05410; EC 2.7.11.10]
IRF3 (102536109): interferon regulatory factor 3 isoform X1 [K05411]
102539757: interferon alpha-1-like [K05414]
102540000: interferon alpha-6-like [K05414]
102544554: interferon alpha-1-like [K05414]
116280218: interferon alpha-1-like [K05414]
IFNB1 (102540243): interferon beta [K05415]
VEGFA (102536403): vascular endothelial growth factor A isoform X1 [K05448]
MAGI1 (102530819): membrane-associated guanylate kinase, WW and PDZ domain-containing protein 1 isoform X10 [K05631]
LAMC1 (102539363): laminin, gamma 1 [K05635]
LAMB1 (102540771): laminin, beta 1 [K05636]
LAMA2 (102533633): laminin, alpha 1/2 [K05637]
LAMA1 (102539689): laminin, alpha 1/2 [K05637]
FN1 (102530383): fibronectin isoform X1 [K05717]
ITGB1 (102541402): integrin beta-1 isoform X2 [K05719]
PTK2 (102530388): focal adhesion kinase 1 isoform X1 [K05725; EC 2.7.10.2]
102532940: paxillin [K05760]
PXN (102545715): paxillin [K05760]
TICAM1 (102531050): TIR domain-containing adapter molecule 1 [K05842]
CREB1 (102531048): cyclic AMP-responsive element-binding protein 1 isoform X1 [K05870]
LFNG (102527071): beta-1,3-N-acetylglucosaminyltransferase lunatic fringe [K05948; EC 2.4.1.222]
MFNG (102542233): beta-1,3-N-acetylglucosaminyltransferase manic fringe [K05948; EC 2.4.1.222]
RFNG (102546125): beta-1,3-N-acetylglucosaminyltransferase radical fringe isoform X1 [K05948; EC 2.4.1.222]
JAG1 (102532281): jagged-1 [K06052]
RBPJL (102534327): recombining binding protein suppressor of hairless [K06053]
RBPJ (102545466): recombining binding protein suppressor of hairless [K06053]
HES1 (102529913): transcription factor HES-1 [K06054]
HES5 (116278399): hairy and enhancer of split 5 [K06055]
MAML3 (102524748): mastermind [K06061]
MAML1 (102528143): mastermind [K06061]
MAML2 (102541986): mastermind [K06061]
HDAC1 (102531069): histone deacetylase 1 [K06067; EC 3.5.1.98]
HDAC2 (102540818): histone deacetylase 2 [K06067; EC 3.5.1.98]
PRKCI (102536562): protein kinase C iota type [K06069; EC 2.7.11.13]
CRB3 (102530725): protein crumbs homolog 3 isoform X1 [K06090]
PALS1 (102543979): MAGUK p55 subfamily member 5 isoform X1 [K06091]
PATJ (102539990): LOW QUALITY PROTEIN: inaD-like protein [K06092]
PARD6A (102532682): partitioning defective 6 homolog alpha isoform X1 [K06093]
PARD6B (102534261): partitioning defective 6 homolog beta [K06093]
PARD6G (102542494): partitioning defective 6 homolog gamma [K06093]
LLGL2 (102533787): LLGL scribble cell polarity complex component 2 isoform X6 [K06094]
LLGL1 (102539778): LOW QUALITY PROTEIN: lethal(2) giant larvae protein homolog 1 [K06094]
COL1A1 (102529561): LOW QUALITY PROTEIN: collagen alpha-1(I) chain [K06236]
COL1A2 (102536258): collagen alpha-2(I) chain [K06236]
COL4A5 (102526748): collagen alpha-5(IV) chain isoform X2 [K06237]
COL4A6 (102529192): collagen alpha-6(IV) chain [K06237]
COL4A1 (102541536): collagen alpha-1(IV) chain [K06237]
COL4A3 (102542077): collagen alpha-3(IV) chain isoform X3 [K06237]
COL4A4 (102542321): LOW QUALITY PROTEIN: collagen alpha-4(IV) chain [K06237]
COL6A3 (102526717): collagen alpha-3(VI) chain isoform X1 [K06238]
COL6A1 (102527214): LOW QUALITY PROTEIN: collagen alpha-1(VI) chain [K06238]
COL6A2 (102529492): collagen alpha-2(VI) chain isoform X1 [K06238]
COL6A5 (102545644): LOW QUALITY PROTEIN: collagen alpha-5(VI) chain [K06238]
102545896: LOW QUALITY PROTEIN: collagen alpha-4(VI) chain-like [K06238]
LAMA5 (102529161): laminin, alpha 3/5 [K06240]
LAMA3 (102534754): laminin, alpha 3/5 [K06240]
LAMA4 (102539668): laminin, alpha 4 [K06241]
LAMB2 (102531967): laminin, beta 2 [K06243]
LAMB3 (102545608): laminin, beta 3 [K06244]
LAMB4 (102536540): laminin, beta 4 [K06245]
LAMC2 (102539118): laminin, gamma 2 [K06246]
LAMC3 (102530944): laminin, gamma 3 [K06247]
CHAD (102543108): chondroadherin [K06248]
RELN (102534043): reelin [K06249; EC 3.4.21.-]
SPP1 (102536030): secreted phosphoprotein 1 [K06250]
VTN (102532207): vitronectin [K06251]
TNXB (102526596): tenascin [K06252]
TNC (102527324): tenascin [K06252]
TNR (102527432): tenascin [K06252]
TNN (102543184): tenascin [K06252]
IBSP (102537343): integrin binding sialoprotein [K06253]
ITGA2B (102543852): integrin alpha-IIb [K06476]
ITGA1 (102544065): integrin alpha-1 isoform X2 [K06480]
ITGA2 (102537569): integrin alpha-2 [K06481]
ITGA3 (102528161): integrin alpha-3 isoform X1 [K06482]
ITGA4 (102539679): LOW QUALITY PROTEIN: integrin alpha-4 [K06483]
ITGA5 (102529838): integrin alpha-5 [K06484]
ITGA6 (102530310): integrin alpha-6 isoform X1 [K06485]
ITGAV (102538173): integrin alpha-V isoform X1 [K06487]
ITGB3 (102530771): integrin beta-3 [K06493]
ITGB4 (102534957): integrin beta-4 isoform X2 [K06525]
ITGA7 (102528676): integrin alpha-7 [K06583]
102531775: integrin alpha-7-like [K06583]
ITGA8 (102537125): integrin alpha 8 [K06584]
ITGA9 (102545003): integrin alpha 9 [K06585]
ITGA10 (102525476): integrin alpha 10 [K06586]
ITGA11 (107034244): integrin alpha 11 [K06587]
ITGB5 (102534459): integrin beta 5 [K06588]
ITGB6 (102540099): integrin beta-6 isoform X1 [K06589]
ITGB7 (102526013): integrin beta-7 [K06590]
ITGB8 (102537584): integrin beta-8 [K06591]
RB1 (102545797): LOW QUALITY PROTEIN: retinoblastoma-associated protein [K06618]
CDKN1B (102534959): cyclin-dependent kinase inhibitor 1B [K06624]
CDKN1A (102538980): cyclin-dependent kinase inhibitor 1 isoform X2 [K06625]
CCNE1 (102527596): G1/S-specific cyclin-E1 [K06626]
CCNE2 (102537154): G1/S-specific cyclin-E2 [K06626]
CCNA2 (102534727): cyclin-A2 [K06627]
CCNA1 (102540650): cyclin-A1 isoform X2 [K06627]
ATR (102527128): serine/threonine-protein kinase ATR [K06640; EC 2.7.11.1]
MDM2 (102536736): E3 ubiquitin-protein ligase Mdm2 isoform X1 [K06643; EC 2.3.2.27]
102531552: BOLA class I histocompatibility antigen, alpha chain BL3-7-like [K06751]
102541118: LOW QUALITY PROTEIN: H-2 class I histocompatibility antigen, Q9 alpha chain-like [K06751]
102541374: patr class I histocompatibility antigen, A-126 alpha chain-like isoform X1 [K06751]
102541718: patr class I histocompatibility antigen, B-2 alpha chain-like isoform X1 [K06751]
102542278: LOW QUALITY PROTEIN: class I histocompatibility antigen, Gogo-B*0102 alpha chain-like [K06751]
102542512: LOW QUALITY PROTEIN: popy Class I histocompatibility antigen, A-1 alpha chain-like [K06751]
102543520: BOLA class I histocompatibility antigen, alpha chain BL3-7-like isoform X1 [K06751]
102545610: LOW QUALITY PROTEIN: class I histocompatibility antigen, Gogo-C*0203 alpha chain-like [K06751]
102545865: saoe class I histocompatibility antigen, A alpha chain-like [K06751]
FOXO1 (102532040): LOW QUALITY PROTEIN: forkhead box protein O1 [K07201]
MTOR (102529880): LOW QUALITY PROTEIN: serine/threonine-protein kinase mTOR [K07203; EC 2.7.11.1]
EIF4EBP1 (102534065): eukaryotic translation initiation factor 4E-binding protein 1 [K07205]
TSC1 (102545424): hamartin isoform X1 [K07206]
TSC2 (102524933): LOW QUALITY PROTEIN: tuberin [K07207]
RHEB (102535181): GTP-binding protein Rheb [K07208]
IKBKB (102528824): inhibitor of nuclear factor kappa-B kinase subunit beta isoform X1 [K07209; EC 2.7.11.10]
IKBKG (102541871): NF-kappa-B essential modulator isoform X1 [K07210]
IKBKE (102539212): inhibitor of nuclear factor kappa-B kinase subunit epsilon [K07211; EC 2.7.11.10]
KRAS (102529990): GTPase KRas isoform X2 [K07827]
NRAS (102534785): GTPase NRas [K07828]
COL9A3 (102527068): collagen type IX alpha [K08131]
COL9A2 (102535801): collagen type IX alpha [K08131]
COL9A1 (102536651): collagen type IX alpha [K08131]
102534728: LOW QUALITY PROTEIN: casein kinase I-like [K08957; EC 2.7.11.1]
CSNK1A1 (102543717): casein kinase I isoform X1 [K08957; EC 2.7.11.1]
CREB5 (102540303): cyclic AMP-responsive element-binding protein 5 isoform X5 [K09047]
CREB3L3 (102534415): cyclic AMP-responsive element-binding protein 3-like protein 3 isoform X1 [K09048]
CREB3L4 (102534951): cyclic AMP-responsive element-binding protein 3-like protein 4 isoform X1 [K09048]
CREB3L1 (102538690): cyclic AMP-responsive element-binding protein 3-like protein 1 [K09048]
CREB3 (102541872): cyclic AMP-responsive element-binding protein 3 [K09048]
CREB3L2 (102544965): cyclic AMP-responsive element-binding protein 3-like protein 2 [K09048]
HES2 (102528653): hairy and enhancer of split 2/6/7 [K09087]
HES7 (102531921): hairy and enhancer of split 2/6/7 [K09087]
HES3 (102528136): hairy and enhancer of split 3 [K09088]
HES4 (102538279): hairy and enhancer of split 4 [K09089]
HEYL (102530006): hairy and enhancer of split related with YRPW motif [K09091]
HEY1 (102536481): hairy and enhancer of split related with YRPW motif [K09091]
HEY2 (102538822): hairy and enhancer of split related with YRPW motif [K09091]
IRF1 (102542645): interferon regulatory factor 1 [K09444]
CCND2 (102544159): G1/S-specific cyclin-D2 [K10151]
CCND3 (102526417): G1/S-specific cyclin-D3 isoform X1 [K10152]
UBE3A (102530922): ubiquitin-protein ligase E3A isoform X1 [K10587; EC 2.3.2.26]
UBR4 (102542410): E3 ubiquitin-protein ligase UBR4 isoform X1 [K10691; EC 2.3.2.27]
TERT (102539135): LOW QUALITY PROTEIN: telomerase reverse transcriptase [K11126; EC 2.7.7.49]
JAK1 (102544505): tyrosine-protein kinase JAK1 [K11217; EC 2.7.10.2]
TYK2 (102528960): non-receptor tyrosine-protein kinase TYK2 isoform X1 [K11219; EC 2.7.10.2]
STAT1 (102544679): signal transducer and activator of transcription 1-alpha/beta isoform X5 [K11220]
STAT2 (102545696): signal transducer and activator of transcription 2 [K11221]
TADA3 (102528882): transcriptional adapter 3 [K11315]
PPP2R3A (102534388): serine/threonine-protein phosphatase 2A regulatory subunit B'' subunit alpha isoform X3 [K11583]
PPP2R3B (102540251): serine/threonine-protein phosphatase 2A regulatory subunit B'' subunit beta [K11583]
PPP2R3C (102542819): serine/threonine-protein phosphatase 2A regulatory subunit B'' subunit gamma isoform X1 [K11583]
PPP2R5C (102527762): serine/threonine-protein phosphatase 2A 56 kDa regulatory subunit gamma isoform isoform X2 [K11584]
PPP2R5E (102528266): serine/threonine-protein phosphatase 2A 56 kDa regulatory subunit epsilon isoform isoform X1 [K11584]
PPP2R5A (102530318): serine/threonine-protein phosphatase 2A 56 kDa regulatory subunit alpha isoform [K11584]
PPP2R5D (102541861): serine/threonine-protein phosphatase 2A 56 kDa regulatory subunit delta isoform [K11584]
PPP2R5B (102544732): LOW QUALITY PROTEIN: serine/threonine-protein phosphatase 2A 56 kDa regulatory subunit beta isoform [K11584]
CHD4 (102527073): chromodomain-helicase-DNA-binding protein 4 [K11643; EC 5.6.2.-]
PTGS2 (102536038): prostaglandin G/H synthase 2 [K11987; EC 1.14.99.1]
DLG2 (102538112): disks large homolog 2 isoform X9 [K12075]
DLG1 (102538971): disks large homolog 1 isoform X3 [K12076]
ISG15 (102538534): ubiquitin cross-reactive protein [K12159]
NFX1 (102534965): transcriptional repressor NF-X1 [K12236]
NHERF1 (102527430): Na(+)/H(+) exchange regulatory cofactor NHE-RF1 isoform X3 [K13365]
BCAP31 (102527452): B-cell receptor-associated protein 31 [K14009]
BAK1 (102528494): bcl-2 homologous antagonist/killer isoform X1 [K14021]
OASL (102528958): 2'-5'-oligoadenylate synthase-like protein [K14608]
MX1 (102534753): interferon-induced GTP-binding protein Mx1 [K14754]
MX2 (102536350): LOW QUALITY PROTEIN: interferon-induced GTP-binding protein Mx2 [K14754]
SCRIB (102527679): LOW QUALITY PROTEIN: protein scribble homolog [K16175]
EIF2AK2 (102532064): interferon-induced, double-stranded RNA-activated protein kinase isoform X1 [K16195; EC 2.7.11.1]
RBL2 (102527402): retinoblastoma-like protein 2 [K16332]
THBS1 (102539069): thrombospondin 1 [K16857]
E2F1 (102527293): transcription factor E2F1 [K17454]
PRKCZ (102544003): protein kinase C zeta type [K18952; EC 2.7.11.13]
COL2A1 (102528862): collagen type II alpha [K19719]
NOTCH2 (102529621): Notch 2 [K20994]
NOTCH3 (102531848): Notch 3 [K20995]
NOTCH4 (102533147): Notch 4 [K20996]
DLG3 (102528489): disks large homolog 3 isoform X2 [K21098]
